Cell wall organisation > cell wall hydroxycinnamic acids
Medicago truncatula, MapMan bin assignment (PLAZA 5.0)

Identifier: 21.5
Parent bin: Cell wall organisation
Child terms with annotated genes: Cell wall organisation > cell wall hydroxycinnamic acids > hydroxycinnamaldehyde dehydrogenase (3)

Cell wall organisation > cell wall hydroxycinnamic acids > hydroxycinnamaldehyde dehydrogenase (3):
- Medtr8g083530
- Medtr6g086300
- Medtr6g086340
